Tyrosine metabolism - Peromyscus leucopus (white-footed mouse)
KEGG pathway pleu00350
Organism: Peromyscus leucopus (white-footed mouse) (Eukaryotes > Animals > Mammals > Rodents)
The steps and any description are KEGG's general ones. This genome's genes are matched to them by orthology.
Class: Metabolism > Amino acid metabolism

## Tyrosine degradation, tyrosine => homogentisate (module M00044, complete in this genome)
(1) L-Tyrosine => 3-(4-Hydroxyphenyl)pyruvate. L-Tyrosine + 2-Oxoglutarate <=> 3-(4-Hydroxyphenyl)pyruvate + L-Glutamate (R00734, EC 2.6.1.1, 2.6.1.5). Catalysed by tyrosine aminotransferase: Tat (114708094); aspartate aminotransferase, cytoplasmic: Got1l1 (114686800), Got1 (114706449); aspartate aminotransferase, mitochondrial: Got2 (114706282). Alternatively: L-Tyrosine + H2O + Oxygen <=> 3-(4-Hydroxyphenyl)pyruvate + Ammonia + Hydrogen peroxide (R00729, EC 1.4.3.2). Catalysed by L-amino-acid oxidase: Il4i1 (114684326), 114686459, 114704946.
(2) 3-(4-Hydroxyphenyl)pyruvate => Homogentisate. 3-(4-Hydroxyphenyl)pyruvate + Oxygen <=> Homogentisate + CO2 (R02521, EC 1.13.11.27). Catalysed by 4-hydroxyphenylpyruvate dioxygenase: Hpd (114704544).
(3) Homogentisate => 4-Maleylacetoacetate. Homogentisate + Oxygen <=> 4-Maleylacetoacetate (R02519, EC 1.13.11.5). Catalysed by homogentisate 1,2-dioxygenase: Hgd (114710725).
(4) 4-Maleylacetoacetate <=> 4-Fumarylacetoacetate (R03181, EC 5.2.1.2). Catalysed by maleylacetoacetate isomerase: Gstz1 (114697769).
(5) 4-Fumarylacetoacetate => Acetoacetate + Fumarate. Acetoacetate + Fumarate <=> 4-Fumarylacetoacetate + H2O (R01364, EC 3.7.1.2). Catalysed by fumarylacetoacetase: Fah (114696240).

## Catecholamine biosynthesis, tyrosine => dopamine => noradrenaline => adrenaline (module M00042, complete in this genome)
(1) L-Tyrosine => 3,4-Dihydroxy-L-phenylalanine. L-Tyrosine + Oxygen <=> 3,4-Dihydroxy-L-phenylalanine + H2O (R00731, EC 1.14.18.1). Catalysed by tyrosinase: Tyr (114682739). Alternatively: Tetrahydrobiopterin + L-Tyrosine + Oxygen <=> 3,4-Dihydroxy-L-phenylalanine + Dihydrobiopterin + H2O (R01815, EC 1.14.16.2). Catalysed by tyrosine 3-monooxygenase: Th (114694083).
(2) 3,4-Dihydroxy-L-phenylalanine => Dopamine. 3,4-Dihydroxy-L-phenylalanine <=> Dopamine + CO2 (R02080, EC 4.1.1.28). Catalysed by aromatic-L-amino-acid/L-tryptophan decarboxylase: Ddc (114702512).
(3) Dopamine => L-Noradrenaline. Dopamine + 2 Ascorbate + Oxygen <=> L-Noradrenaline + 2 Monodehydroascorbate + H2O (R02535, EC 1.14.17.1). Catalysed by dopamine beta-monooxygenase: Dbh (114684222).
(4) L-Noradrenaline => L-Adrenaline. S-Adenosyl-L-methionine + L-Noradrenaline <=> S-Adenosyl-L-homocysteine + L-Adrenaline (R02533, EC 2.1.1.28). Catalysed by phenylethanolamine N-methyltransferase: Pnmt (114706966).

## Thyroid hormone biosynthesis, tyrosine => triiodothyronine/thyroxine (module M00043, complete in this genome)
(1) L-Tyrosine => 3-Iodo-L-tyrosine. Hydroiodic acid + 3-Iodo-L-tyrosine <=> Iodine + L-Tyrosine (R03539, EC 1.11.1.8). Catalysed by thyroid peroxidase: Tpo (114683239).
(2) 3-Iodo-L-tyrosine => 3,5-Diiodo-L-tyrosine. Hydroiodic acid + 3,5-Diiodo-L-tyrosine <=> 3-Iodo-L-tyrosine + Iodine (R03973, EC 1.11.1.8). Catalysed by thyroid peroxidase: Tpo.
(3) 3,5-Diiodo-L-tyrosine => Triiodothyronine. 3-Iodo-L-tyrosine + 3,5-Diiodo-L-tyrosine + Hydrogen peroxide <=> Triiodothyronine + Dehydroalanine + 2 H2O (R03953, EC 1.11.1.8). Catalysed by thyroid peroxidase: Tpo.
(4) From the product of step 2: 3,5-Diiodo-L-tyrosine => Thyroxine. 2 3,5-Diiodo-L-tyrosine + Hydrogen peroxide <=> Thyroxine + Dehydroalanine + 2 H2O (R03208, EC 1.11.1.8). Catalysed by thyroid peroxidase: Tpo.

## Further reactions
3,4-Dihydroxyphenylacetaldehyde => 3,4-Dihydroxyphenylacetate. 3,4-Dihydroxyphenylacetaldehyde + NAD+ + H2O <=> 3,4-Dihydroxyphenylacetate + NADH + H+ (R03300, EC 1.2.1.5). Catalysed by aldehyde dehydrogenase (NAD(P)+): Aldh3a1 (114683275), Aldh3b1 (114694660), 114695284, 114695306.
3,4-Dihydroxyphenylacetate => Homovanillate. S-Adenosyl-L-methionine + 3,4-Dihydroxyphenylacetate <=> S-Adenosyl-L-homocysteine + Homovanillate (R03304, EC 2.1.1.6). Catalysed by catechol O-methyltransferase: 114681002, 114681003, 114681004, 114706597.
3,4-Dihydroxyphenylacetaldehyde => 3,4-Dihydroxyphenylacetate. 3,4-Dihydroxyphenylacetaldehyde + NADP+ + H2O <=> 3,4-Dihydroxyphenylacetate + NADPH + H+ (R03302, EC 1.2.1.5). Catalysed by aldehyde dehydrogenase (NAD(P)+): Aldh3a1, Aldh3b1, 114695284, 114695306.
L-Dopachrome <=> 5,6-Dihydroxyindole-2-carboxylate (R03673, EC 5.3.3.12). Catalysed by dopachrome tautomerase: Dct (114692467).
5,6-Dihydroxyindole-2-carboxylate => 5,6-Indolequinone-2-carboxylic acid. 2 5,6-Dihydroxyindole-2-carboxylate + Oxygen <=> 2 5,6-Indolequinone-2-carboxylic acid + 2 H2O (R08965, EC 1.14.18.-). Catalysed by tyrosinase-related protein 1: Tyrp1 (114695839).
5,6-Dihydroxyindole => Indole-5,6-quinone. 2 5,6-Dihydroxyindole + Oxygen <=> 2 Indole-5,6-quinone + 2 H2O (R04884, EC 1.14.18.1). Catalysed by tyrosinase: Tyr.
L-Tyrosine => Tyramine. L-Tyrosine <=> Tyramine + CO2 (R00736, EC 4.1.1.28). Catalysed by aromatic-L-amino-acid/L-tryptophan decarboxylase: Ddc.
Tyramine => 4-Hydroxyphenylacetaldehyde. Tyramine + H2O + Oxygen <=> 4-Hydroxyphenylacetaldehyde + Ammonia + Hydrogen peroxide (R02382, EC 1.4.3.21, 1.4.3.4). Catalysed by monoamine oxidase: Maob (114697630), 114697631; primary-amine oxidase: Aoc3 (114682821), Aoc2 (114682828).
4-Hydroxyphenylacetaldehyde <=> 4-Hydroxyphenylacetate. 4-Hydroxyphenylacetaldehyde + NAD+ + H2O <=> 4-Hydroxyphenylacetate + NADH + H+ (R02695, EC 1.2.1.5). Catalysed by aldehyde dehydrogenase (NAD(P)+): Aldh3a1, Aldh3b1, 114695284, 114695306.
3-Fumarylpyruvate => Pyruvate + Fumarate. 3-Fumarylpyruvate + H2O <=> Fumarate + Pyruvate (R01085, EC 3.7.1.5). Catalysed by acylpyruvate hydrolase: Fahd1 (114681222).
Gentisate aldehyde => 2,5-Dihydroxybenzoate. 2,5-Dihydroxybenzoate + Hydrogen peroxide <=> Gentisate aldehyde + Oxygen + H2O (R02657, EC 1.2.3.1). Catalysed by aldehyde oxidase: 114704265, 114704588, 114704606, 114704613.
4-Hydroxyphenylacetaldehyde <=> 4-Hydroxyphenylacetate. 4-Hydroxyphenylacetaldehyde + NADP+ + H2O <=> 4-Hydroxyphenylacetate + NADPH + H+ (R02697, EC 1.2.1.5). Catalysed by aldehyde dehydrogenase (NAD(P)+): Aldh3a1, Aldh3b1, 114695284, 114695306.
L-Tyrosine => Dopaquinone. 3,4-Dihydroxy-L-phenylalanine + L-Tyrosine + Oxygen <=> Dopaquinone + 3,4-Dihydroxy-L-phenylalanine + H2O (R02078, EC 1.14.18.1). Catalysed by tyrosinase: Tyr.
3-(4-Hydroxyphenyl)pyruvate <=> 2-Hydroxy-3-(4-hydroxyphenyl)propenoate (R03342, EC 5.3.2.1). Catalysed by phenylpyruvate tautomerase: Mif (114696499).
Dopamine => 3,4-Dihydroxyphenylacetaldehyde. Dopamine + H2O + Oxygen <=> 3,4-Dihydroxyphenylacetaldehyde + Ammonia + Hydrogen peroxide (R04300, EC 1.4.3.21, 1.4.3.4). Catalysed by monoamine oxidase: Maob, 114697631; primary-amine oxidase: Aoc3, Aoc2.
Dopamine => 3-Methoxytyramine. S-Adenosyl-L-methionine + Dopamine <=> S-Adenosyl-L-homocysteine + 3-Methoxytyramine (R04301, EC 2.1.1.6). Catalysed by catechol O-methyltransferase: 114681002, 114681003, 114681004, 114706597.
3-Methoxytyramine => 3-Methoxy-4-hydroxyphenylacetaldehyde. 3-Methoxytyramine + H2O + Oxygen <=> 3-Methoxy-4-hydroxyphenylacetaldehyde + Hydrogen peroxide + Ammonia (R04890, EC 1.4.3.4). Catalysed by monoamine oxidase: Maob, 114697631.
3-Methoxy-4-hydroxyphenylacetaldehyde => Homovanillate. 3-Methoxy-4-hydroxyphenylacetaldehyde + NAD+ + H2O <=> Homovanillate + NADH + H+ (R04888, EC 1.2.1.5). Catalysed by aldehyde dehydrogenase (NAD(P)+): Aldh3a1, Aldh3b1, 114695284, 114695306.
3-Methoxy-4-hydroxyphenylacetaldehyde => Homovanillate. 3-Methoxy-4-hydroxyphenylacetaldehyde + NADP+ + H2O <=> Homovanillate + NADPH + H+ (R04889, EC 1.2.1.5). Catalysed by aldehyde dehydrogenase (NAD(P)+): Aldh3a1, Aldh3b1, 114695284, 114695306.
L-Noradrenaline => 3,4-Dihydroxymandelaldehyde. L-Noradrenaline + H2O + Oxygen <=> 3,4-Dihydroxymandelaldehyde + Ammonia + Hydrogen peroxide (R02532, EC 1.4.3.4). Catalysed by monoamine oxidase: Maob, 114697631.
3,4-Dihydroxymandelaldehyde <=> 3,4-Dihydroxymandelate. 3,4-Dihydroxymandelaldehyde + NAD+ + H2O <=> 3,4-Dihydroxymandelate + NADH + H+ (R04882, EC 1.2.1.5). Catalysed by aldehyde dehydrogenase (NAD(P)+): Aldh3a1, Aldh3b1, 114695284, 114695306.
3,4-Dihydroxymandelate <=> 3-Methoxy-4-hydroxymandelate. S-Adenosyl-L-methionine + 3,4-Dihydroxymandelate <=> S-Adenosyl-L-homocysteine + 3-Methoxy-4-hydroxymandelate (R04887, EC 2.1.1.6). Catalysed by catechol O-methyltransferase: 114681002, 114681003, 114681004, 114706597.
3,4-Dihydroxymandelaldehyde <=> 3,4-Dihydroxymandelate. 3,4-Dihydroxymandelaldehyde + NADP+ + H2O <=> 3,4-Dihydroxymandelate + NADPH + H+ (R04883, EC 1.2.1.5). Catalysed by aldehyde dehydrogenase (NAD(P)+): Aldh3a1, Aldh3b1, 114695284, 114695306.
L-Noradrenaline => L-Normetanephrine. S-Adenosyl-L-methionine + L-Noradrenaline <=> S-Adenosyl-L-homocysteine + L-Normetanephrine (R02534, EC 2.1.1.6). Catalysed by catechol O-methyltransferase: 114681002, 114681003, 114681004, 114706597.
L-Normetanephrine => 3-Methoxy-4-hydroxyphenylglycolaldehyde. L-Normetanephrine + H2O + Oxygen <=> 3-Methoxy-4-hydroxyphenylglycolaldehyde + Ammonia + Hydrogen peroxide (R04893, EC 1.4.3.4). Catalysed by monoamine oxidase: Maob, 114697631.
3-Methoxy-4-hydroxyphenylglycolaldehyde => 3-Methoxy-4-hydroxymandelate. 3-Methoxy-4-hydroxyphenylglycolaldehyde + NAD+ + H2O <=> 3-Methoxy-4-hydroxymandelate + NADH + H+ (R04891, EC 1.2.1.5). Catalysed by aldehyde dehydrogenase (NAD(P)+): Aldh3a1, Aldh3b1, 114695284, 114695306.
3-Methoxy-4-hydroxyphenylglycolaldehyde => 3-Methoxy-4-hydroxymandelate. 3-Methoxy-4-hydroxyphenylglycolaldehyde + NADP+ + H2O <=> 3-Methoxy-4-hydroxymandelate + NADPH + H+ (R04892, EC 1.2.1.5). Catalysed by aldehyde dehydrogenase (NAD(P)+): Aldh3a1, Aldh3b1, 114695284, 114695306.
L-Adrenaline => 3,4-Dihydroxymandelaldehyde. L-Adrenaline + H2O + Oxygen <=> 3,4-Dihydroxymandelaldehyde + Methylamine + Hydrogen peroxide (R02919, EC 1.4.3.4). Catalysed by monoamine oxidase: Maob, 114697631.
L-Adrenaline => L-Metanephrine. S-Adenosyl-L-methionine + L-Adrenaline <=> S-Adenosyl-L-homocysteine + L-Metanephrine (R02920, EC 2.1.1.6). Catalysed by catechol O-methyltransferase: 114681002, 114681003, 114681004, 114706597.
L-Metanephrine => 3-Methoxy-4-hydroxyphenylglycolaldehyde. L-Metanephrine + H2O + Oxygen <=> 3-Methoxy-4-hydroxyphenylglycolaldehyde + Hydrogen peroxide + Methylamine (R04894, EC 1.4.3.4). Catalysed by monoamine oxidase: Maob, 114697631.
3,4-Dihydroxyphenylethyleneglycol <=> 3,4-Dihydroxymandelaldehyde. 3,4-Dihydroxyphenylethyleneglycol + NAD+ <=> 3,4-Dihydroxymandelaldehyde + NADH + H+ (R04880, EC 1.1.1.1). Catalysed by S-(hydroxymethyl)glutathione dehydrogenase / alcohol dehydrogenase: 114687375; alcohol dehydrogenase 1/7: Adh7 (114683360), 114683370; alcohol dehydrogenase 6: 114687376; alcohol dehydrogenase 4: 114687378.
3,4-Dihydroxyphenylethyleneglycol => 3-Methoxy-4-hydroxyphenylethyleneglycol. S-Adenosyl-L-methionine + 3,4-Dihydroxyphenylethyleneglycol <=> S-Adenosyl-L-homocysteine + 3-Methoxy-4-hydroxyphenylethyleneglycol (R04881, EC 2.1.1.6). Catalysed by catechol O-methyltransferase: 114681002, 114681003, 114681004, 114706597.

## Compounds on the reference map, across all species
Pyruvate; Succinate; L-Tyrosine; Fumarate; Phenol; Acetoacetate; Succinate semialdehyde; 3,4-Dihydroxy-L-phenylalanine; Tyramine; Hydroquinone; Homogentisate; L-Noradrenaline; 2,5-Dihydroxybenzoate; 4-Hydroxyphenylacetate; L-Adrenaline; 4-Coumarate; Dopaquinone; 4-Maleylacetoacetate; 3,5-Diiodo-L-tyrosine; 4-Fumarylacetoacetate; 3,4-Dihydroxyphenylacetate; 3-(4-Hydroxyphenyl)pyruvate; Maleic acid; L-Dopachrome; Thyroxine; Rosmarinate; Maleylpyruvate; N-Methyltyramine; Triiodothyronine; 3-Fumarylpyruvate; 3-Iodo-L-tyrosine; 2-Oxohept-3-enedioate; 4-Chlorophenylacetate; Dopamine; 4-Hydroxyphenylacetaldehyde; (R)-3-(4-Hydroxyphenyl)lactate; 3,4-Dihydroxyphenylacetaldehyde; 3-(3,4-Dihydroxyphenyl)pyruvate; 5-Carboxy-2-oxohept-3-enedioate; 5,6-Dihydroxyindole-2-carboxylate; 5-Carboxymethyl-2-hydroxymuconate; 3-Amino-3-(4-hydroxyphenyl)propanoate; 2-Hydroxy-5-carboxymethylmuconate semialdehyde; 4-(L-Alanin-3-yl)-2-hydroxy-cis,cis-muconate 6-semialdehyde; 5-(L-Alanin-3-yl)-2-hydroxy-cis,cis-muconate 6-semialdehyde; 4-Hydroxyphenylacetyl-CoA; 2-Hydroxy-3-(4-hydroxyphenyl)propenoate; 3,4-Dihydroxyphenylethyleneglycol; 3,4-Dihydroxymandelaldehyde; 5,6-Dihydroxyindole; Indole-5,6-quinone; 3,4-Dihydroxymandelate; 3-Methoxy-4-hydroxyphenylacetaldehyde; Homovanillate; 3-Methoxy-4-hydroxyphenylglycolaldehyde; 3-Methoxy-4-hydroxymandelate; Gentisate aldehyde; 3-Methoxytyramine; L-Metanephrine; L-Normetanephrine; 3-Hydroxyphenylacetate; 3-Methoxy-4-hydroxyphenylethyleneglycol; 4-Hydroxyphenylacetylglutamic acid; p-Hydroxyphenylacetylglycine; 2-Hydroxyhepta-2,4-dienedioate; 2-Carboxy-2,3-dihydro-5,6-dihydroxyindole; 4-Hydroxyphenylethanol; Salidroside; Stizolobate; Stizolobinate; Hordenine; 2,4-Dihydroxyhept-2-enedioate; 3,4-Dihydroxyphenylpropanoate; Cysteinyldopa; Phaeomelanin; Eumelanin; 5,6-Indolequinone-2-carboxylic acid; (R)-3-(3,4-Dihydroxyphenyl)lactate; Atromentin

## Modules complete in this genome
Thyroid hormone biosynthesis, tyrosine => triiodothyronine/thyroxine (M00043)
Catecholamine biosynthesis, tyrosine => dopamine => noradrenaline => adrenaline (M00042)
Tyrosine degradation, tyrosine => homogentisate (M00044)

## Related pathways
Citrate cycle (TCA cycle); Phenylalanine metabolism; Phenylalanine, tyrosine and tryptophan biosynthesis; Pyruvate metabolism; Butanoate metabolism
